Coagulation Protein Disorders
Mus musculus, Rat Genome Database disease ontology annotations

Hemorrhagic and thrombotic disorders resulting from abnormalities or deficiencies of coagulation proteins.

Identifier: DOID:9004931
Synonyms: blood coagulation factor deficiencies; coagulation protein disease; Coagulation Protein Disorder; Coagulation Protein Disorders; coagulation proteins disorder
Parent terms: is a blood coagulation disease
Child terms with annotated genes: thrombophilia due to activated protein C resistance (4); combined deficiency of vitamin K-dependent clotting factors 2 (1); factor VIII deficiency (22); hemophilia B (3); von Willebrand's disease (9); factor XIII deficiency (3); factor VII deficiency (2); factor V deficiency (5); factor X deficiency (1); factor XI deficiency (1); factor XII deficiency (1); prothrombin deficiency (6); congenital afibrinogenemia (5); Congenital Plasminogen Deficiency (1); Pseudoxanthoma Elasticum-Like Disorder with Multiple Coagulation Factor Deficiency (1)
Evidence codes: ISO sequence orthology

Genes annotated directly (1):
- Ggcx (gamma-glutamyl carboxylase): ISO PMID:9845520

Further genes annotated to more specific terms (46):
Proc Tubb1 F8 F3 Fcgr3 Itga2b Mcfd2 Plg Fga C3 Fgb Cd40lg Cfi Tgfb1 F10 F13a1 Itga2 Il10 Cdh15 Atp6ap1 Vkorc1 Cfp F5 Plau Mthfr
H2-Aa Plat F2 F12 Fgg Hmox1 F13b Acvrl1 Gp1ba Hc Abcb11 Cfb Pwwp3b Lman1 Vwf F7 Pros1 F9 F11 Ifng Tfpi
